L-kynurenine degradation in Siminovitchia fortis

Class: Amino-acid degradation. Proteins placed by automatic annotation (unreviewed entries).

Sub-pathway: L-alanine and anthranilate from L-kynurenine
Step 1 of 1: kynureninase (EC 3.7.1.3). Genes: kynU (D4N35_007975, A0A443IUU9)
  3-hydroxy-L-kynurenine + H2O = 3-hydroxyanthranilate + L-alanine + H(+) [RHEA:25143]
  L-kynurenine + H2O = anthranilate + L-alanine + H(+) [RHEA:16813]
